7,8-dihydroneopterin triphosphate biosynthesis in Trichechus manatus latirostris

Class: Cofactor biosynthesis. Proteins placed by automatic annotation (unreviewed entries).

Sub-pathway: 7,8-dihydroneopterin triphosphate from GTP
Step 1 of 1: GTP cyclohydrolase I (EC 3.5.4.16). Genes: GCH1 (A0A2Y9DAD9)
  GTP + H2O = 7,8-dihydroneopterin 3'-triphosphate + formate + H(+) [RHEA:17473]
